IMP biosynthesis via de novo pathway in Colletotrichum sojae

Class: Purine metabolism. Proteins placed by automatic annotation (unreviewed entries).

Sub-pathway: 5-amino-1-(5-phospho-D-ribosyl)imidazole from N(2)-formyl-N(1)-(5-phospho-D-ribosyl)glycinamide
Step 1 of 2: phosphoribosylformylglycinamidine synthase (EC 6.3.5.3). Genes: CSOJ01_08096 (A0A8H6J7K8)
  N(2)-formyl-N(1)-(5-phospho-beta-D-ribosyl)glycinamide + L-glutamine + ATP + H2O = 2-formamido-N(1)-(5-O-phospho-beta-D-ribosyl)acetamidine + L-glutamate + ADP + phosphate + H(+) [RHEA:17129]
Step 2 of 2: phosphoribosylformylglycinamidine cyclo-ligase (EC 6.3.3.1). Genes: CSOJ01_07327 (A0A8H6MUL5)
  2-formamido-N(1)-(5-O-phospho-beta-D-ribosyl)acetamidine + ATP = 5-amino-1-(5-phospho-beta-D-ribosyl)imidazole + ADP + phosphate + H(+) [RHEA:23032]
Step 2 of 2: phosphoribosylformylglycinamidine cyclo-ligase (EC 6.3.3.1); phosphoribosylamine--glycine ligase (EC 6.3.4.13). Genes: CSOJ01_10041 (A0A8H6J175)
  2-formamido-N(1)-(5-O-phospho-beta-D-ribosyl)acetamidine + ATP = 5-amino-1-(5-phospho-beta-D-ribosyl)imidazole + ADP + phosphate + H(+) [RHEA:23032]
  5-phospho-beta-D-ribosylamine + glycine + ATP = N(1)-(5-phospho-beta-D-ribosyl)glycinamide + ADP + phosphate + H(+) [RHEA:17453]

Sub-pathway: 5-amino-1-(5-phospho-D-ribosyl)imidazole-4-carboxylate from 5-amino-1-(5-phospho-D-ribosyl)imidazole (carboxylase route)
Step 1 of 1: phosphoribosylaminoimidazole carboxylase (EC 4.1.1.21). Genes: CSOJ01_03207 (A0A8H6JN70)
  5-amino-1-(5-phospho-D-ribosyl)imidazole-4-carboxylate + H(+) = 5-amino-1-(5-phospho-beta-D-ribosyl)imidazole + CO2 [RHEA:10792]

Sub-pathway: 5-amino-1-(5-phospho-D-ribosyl)imidazole-4-carboxamide from 5-amino-1-(5-phospho-D-ribosyl)imidazole-4-carboxylate
Step 2 of 2: adenylosuccinate lyase (EC 4.3.2.2). Genes: CSOJ01_01632 (A0A8H6N4C3)
  N(6)-(1,2-dicarboxyethyl)-AMP = fumarate + AMP [RHEA:16853]
  (2S)-2-[5-amino-1-(5-phospho-beta-D-ribosyl)imidazole-4-carboxamido]succinate = 5-amino-1-(5-phospho-beta-D-ribosyl)imidazole-4-carboxamide + fumarate [RHEA:23920]

Sub-pathway: IMP from 5-formamido-1-(5-phospho-D-ribosyl)imidazole-4-carboxamide
Step 1 of 1: IMP cyclohydrolase (EC 3.5.4.10); phosphoribosylaminoimidazolecarboxamide formyltransferase (EC 2.1.2.3). Genes: CSOJ01_07744 (A0A8H6J896)
  IMP + H2O = 5-formamido-1-(5-phospho-D-ribosyl)imidazole-4-carboxamide [RHEA:18445]
  (6R)-10-formyltetrahydrofolate + 5-amino-1-(5-phospho-beta-D-ribosyl)imidazole-4-carboxamide = 5-formamido-1-(5-phospho-D-ribosyl)imidazole-4-carboxamide + (6S)-5,6,7,8-tetrahydrofolate [RHEA:22192]

Sub-pathway: N(1)-(5-phospho-D-ribosyl)glycinamide from 5-phospho-alpha-D-ribose 1-diphosphate
Step 1 of 2: amidophosphoribosyltransferase (EC 2.4.2.14). Genes: CSOJ01_02766 (A0A8H6JPK6)
  5-phospho-beta-D-ribosylamine + L-glutamate + diphosphate = 5-phospho-alpha-D-ribose 1-diphosphate + L-glutamine + H2O [RHEA:14905]

Not placed at a step:
Other members. Genes: CSOJ01_05197 (A0A8H6MX80)
